Organism: Vanilla planifolia
Source: MapMan bin assignment (PLAZA 5.0)

Genes assigned to this bin (1):
- HPP92_018034

MapMan bin: Protein homeostasis > ubiquitin-proteasome system > N-degron pathways > Arg/N-degron pathway > N-terminal modification > arginyl-tRNA-protein transferase (ATE)
Identifier: 19.2.1.2.1.2
Parent bin: Protein homeostasis > ubiquitin-proteasome system > N-degron pathways > Arg/N-degron pathway > N-terminal modification
